Polyamine metabolism > putrescine biosynthesis > cytosolic pathway > ornithine decarboxylase
Solanum tuberosum, MapMan bin assignment (PLAZA 5.0)

Identifier: 8.1.2.1
Parent bin: Polyamine metabolism > putrescine biosynthesis > cytosolic pathway

Genes assigned to this bin (3):
- PGSC0003DMG400031047
- PGSC0003DMG400025628
- LOC102584472 (ornithine decarboxylase)
